Lipoprotein biosynthesis (diacylglyceryl transfer) in Luteipulveratus mongoliensis

Class: Protein modification. Proteins placed by automatic annotation (unreviewed entries).

Member: phosphatidylglycerol--prolipoprotein diacylglyceryl transferase (EC 2.5.1.145). Genes: lgt (VV02_14235, A0A0K1JJ72)
  L-cysteinyl-[prolipoprotein] + a 1,2-diacyl-sn-glycero-3-phospho-(1'-sn-glycerol) = an S-1,2-diacyl-sn-glyceryl-L-cysteinyl-[prolipoprotein] + sn-glycerol 1-phosphate + H(+) [RHEA:56712]
